Acetyl-CoA biosynthesis in Salinibacterium xinjiangense

Class: Metabolic intermediate biosynthesis. Proteins placed by automatic annotation (unreviewed entries).

Sub-pathway: acetyl-CoA from acetate
Step 1 of 2: acetate kinase (EC 2.7.2.1). Genes: ackA (SAMN06296378_1223, A0A2C8ZAQ5)
  acetate + ATP = acetyl phosphate + ADP [RHEA:11352]
Step 2 of 2: phosphate acetyltransferase (EC 2.3.1.8). Genes: SAMN06296378_1222 (A0A2C8ZAT0)
  acetyl-CoA + phosphate = acetyl phosphate + CoA [RHEA:19521]
